Tyrosine, Tryptophan, and Phenylalanine Metabolism in Bacillus salsus IBRC M10078
Subsystem of EMBL GEMs Bacillus salsus IBRC M10078, a genome-scale metabolic model of Bacillus salsus IBRC M10078. It holds 17 reactions and 26 genes.
The model file names no subsystems; reactions are grouped by the subsystem or pathway that their identifiers have in BiGG, VMH, KEGG or MetaCyc, so a group may be only a fragment of its pathway.

- D-Erythrose 4-phosphate + H2O + Phosphoenolpyruvate -> 2-Dehydro-3-deoxy-D-arabino-heptonate 7-phosphate + Phosphate in the cytosol. 3-deoxy-D-arabino-heptulosonate 7-phosphate synthetase (EC 2.5.1.54), encoded by WP_090849246.1 or WP_090851541.1.
- 2-Dehydro-3-deoxy-D-arabino-heptonate 7-phosphate -> 3-Dehydroquinate + Phosphate in the cytosol. 3-dehydroquinate synthase (EC 4.2.3.4), encoded by WP_090855293.1 or WP_090857391.1.
- 3-Dehydroquinate -> 3-Dehydroshikimate + H2O in the cytosol. 3-dehydroquinate dehydratase, irreversible (EC 4.2.1.10), encoded by WP_090856964.1.
- 3-Dehydroshikimate + H+ + NADPH <-> NADP+ + Shikimate in the cytosol. Shikimate dehydrogenase (EC 1.1.1.282), encoded by WP_090854980.1.
- ATP + Shikimate -> ADP + H+ + Shikimate 5-phosphate in the cytosol. Shikimate kinase (EC 2.7.1.71), encoded by WP_090851879.1 or WP_090855293.1.
- Phosphoenolpyruvate + Shikimate 5-phosphate <-> 5-O-(1-Carboxyvinyl)-3-phosphoshikimate + Phosphate in the cytosol. 3-phosphoshikimate 1-carboxyvinyltransferase (EC 2.5.1.19), encoded by WP_090852880.1 or WP_090852903.1.
- 5-O-(1-Carboxyvinyl)-3-phosphoshikimate -> Chorismate + Phosphate in the cytosol. Chorismate synthase (EC 4.2.3.5), encoded by WP_090857393.1.
- Chorismate + L-Glutamine -> Anthranilate + L-Glutamate + H+ + Pyruvate in the cytosol. Anthranilate synthase (EC 4.1.3.27), encoded by WP_090854491.1 or (WP_090857385.1 and WP_090859502.1).
- Anthranilate + 5-Phospho-alpha-D-ribose 1-diphosphate -> Diphosphate + N-(5-Phospho-D-ribosyl)anthranilate in the cytosol. Anthranilate phosphoribosyltransferase (EC 2.4.2.18), encoded by WP_090857381.1.
- N-(5-Phospho-D-ribosyl)anthranilate -> 1-(2-Carboxyphenylamino)-1-deoxy-D-ribulose 5-phosphate in the cytosol. Phosphoribosylanthranilate isomerase (irreversible) (EC 5.3.1.24), encoded by WP_090857374.1.
- 1-(2-Carboxyphenylamino)-1-deoxy-D-ribulose 5-phosphate + H+ -> C'-(3-Indolyl)-glycerol 3-phosphate + CO2 + H2O in the cytosol. Indole-3-glycerol-phosphate synthase (EC 4.1.1.48), encoded by WP_090857378.1.
- C'-(3-Indolyl)-glycerol 3-phosphate + L-Serine -> Glyceraldehyde 3-phosphate + H2O + L-Tryptophan in the cytosol. Tryptophan synthase (indoleglycerol phosphate) (EC 4.2.1.20), encoded by WP_090857368.1 and WP_090857371.1.
- 2-Oxoglutarate + L-Phenylalanine <-> L-Glutamate + Phenylpyruvate in the cytosol. Phenylalanine transaminase (EC 2.6.1.9), encoded by WP_090850780.1 or WP_090852965.1 or WP_090857163.1 or WP_090857365.1.
- 2-Oxoglutarate + L-Tyrosine <-> 3-(4-Hydroxyphenyl)pyruvate + L-Glutamate in the cytosol. Tyrosine transaminase (EC 2.6.1.1, 2.6.1.5, 2.6.1.57), encoded by WP_090850780.1 or WP_090852965.1 or WP_090857163.1 or WP_090857365.1.
- Chorismate -> Prephenate in the cytosol. Chorismate mutase (EC 5.4.99.5), encoded by WP_090849246.1 or WP_090854802.1 or WP_090857388.1.
- NAD+ + Prephenate -> 3-(4-Hydroxyphenyl)pyruvate + CO2 + NADH in the cytosol. Prephenate dehydrogenase (EC 1.3.1.12), encoded by WP_090852882.1.
- H+ + Prephenate -> CO2 + H2O + Phenylpyruvate in the cytosol. Prephenate dehydratase (EC 4.2.1.91), encoded by WP_090855420.1.